L-threonine biosynthesis in Fusarium longipes

Class: Amino-acid biosynthesis. Proteins placed by automatic annotation (unreviewed entries).

Sub-pathway: L-threonine from L-aspartate
Step 2 of 5: aspartate-semialdehyde dehydrogenase (EC 1.2.1.11). Genes: FLONG3_3973 (A0A395SZI7)
  L-aspartate 4-semialdehyde + phosphate + NADP(+) = 4-phospho-L-aspartate + NADPH + H(+) [RHEA:24284]
Step 3 of 5: homoserine dehydrogenase (EC 1.1.1.3). Genes: FLONG3_5640 (A0A395ST93)
  L-homoserine + NADP(+) = L-aspartate 4-semialdehyde + NADPH + H(+) [RHEA:15761]
Step 4 of 5: homoserine kinase (EC 2.7.1.39). Genes: FLONG3_7755 (A0A395SBF8)
  L-homoserine + ATP = O-phospho-L-homoserine + ADP + H(+) [RHEA:13985]
